One subsystem of EMBL GEMs Geminocystis herdmanii PCC 6308, a genome-scale metabolic model of Geminocystis herdmanii PCC 6308: 9 reactions and 14 genes.
The model file names no subsystems; reactions are grouped by the subsystem or pathway that their identifiers have in BiGG, VMH, KEGG or MetaCyc, so a group may be only a fragment of its pathway.

1. Alanyl aminopeptidase (cys-gly), EC 3.4.13.18
   Cys-Gly + H2O -> L-Cysteine + Glycine  (cytosol)
   Genes: WP_017293161.1 or WP_017294075.1 or WP_017296377.1

2. Cysteine desulfurase
   L-Cysteine -> L-Alanine + Sulfur  (cytosol)
   Genes: WP_017293161.1

3. Cysteine transaminase, EC 2.6.1.3
   2-Oxoglutarate + L-Cysteine <-> L-Glutamate + Mercaptopyruvate  (cytosol)
   Genes: WP_017294148.1

4. Sulfate adenyltransferase, EC 2.7.7.4
   ATP + GTP + H2O + Sulfate -> Adenosine 5'-phosphosulfate + GDP + Phosphate + Diphosphate  (cytosol)
   Genes: WP_017293371.1

5. Adenylyl-sulfate kinase, EC 2.7.1.25
   Adenosine 5'-phosphosulfate + ATP -> ADP + H+ + 3'-Phosphoadenylyl sulfate  (cytosol)
   Genes: WP_017293207.1 or WP_026102165.1

6. Phosphoadenylyl-sulfate reductase (thioredoxin), EC 1.8.4.8
   3'-Phosphoadenylyl sulfate + Reduced thioredoxin -> 2 H+ + Adenosine 3',5'-bisphosphate + Sulfite + Oxidized thioredoxin  (cytosol)
   Genes: WP_017292675.1 or WP_017293818.1 or WP_017294552.1

7. 3',5'-bisphosphate nucleotidase, EC 3.1.3.7
   H2O + Adenosine 3',5'-bisphosphate -> AMP + Phosphate  (cytosol)
   Genes: WP_017295849.1

8. Serine O-acetyltransferase, EC 2.3.1.30
   Acetyl-CoA + L-Serine <-> O-Acetyl-L-serine + CoA  (cytosol)
   Genes: WP_017293535.1

9. Cysteine synthase, EC 2.5.1.65
   O-Acetyl-L-serine + Hydrogen sulfide -> Acetate + L-Cysteine + H+  (cytosol)
   Genes: WP_017295809.1 or WP_017296070.1

Genes: WP_017293207.1, WP_026102165.1, WP_017293161.1, WP_017294075.1, WP_017296377.1, WP_017295849.1, WP_017295809.1, WP_017296070.1, WP_017294148.1, WP_017292675.1, WP_017293818.1, WP_017294552.1, WP_017293371.1, WP_017293535.1

Subsystem: Cysteine Metabolism